Pathway: Glycolysis / Gluconeogenesis - Aquimarina besae
KEGG pathway abez00010
Organism: Aquimarina besae (Prokaryotes > Bacteria > Bacteroidota > Aquimarina)
The steps and any description are KEGG's general ones. This genome's genes are matched to them by orthology.
Only part of this genome's gene assignments is listed here.
Class: Metabolism > Carbohydrate metabolism

Glycolysis is the process of converting glucose into pyruvate and generating small amounts of ATP (energy) and NADH (reducing power). It is a central pathway that produces important precursor metabolites: six-carbon compounds of glucose-6P and fructose-6P and three-carbon compounds of glycerone-P, glyceraldehyde-3P, glycerate-3P, phosphoenolpyruvate, and pyruvate. Acetyl-CoA, another important precursor metabolite, is produced by oxidative decarboxylation of pyruvate. When the enzyme genes of this pathway are examined in completely sequenced genomes, the reaction steps of three-carbon compounds from glycerone-P to pyruvate form a conserved core module, which is found in almost all organisms and which sometimes contains operon structures in bacterial genomes. Gluconeogenesis is a synthesis pathway of glucose from noncarbohydrate precursors. It is essentially a reversal of glycolysis with minor variations of alternative paths.

## Glycolysis (Embden-Meyerhof pathway), glucose => pyruvate (module M00001, complete in this genome)
1. alpha-D-Glucose => alpha-D-Glucose 6-phosphate. Reaction R01786 or R02189 or R09085.
2. alpha-D-Glucose 6-phosphate <=> D-Fructose 6-phosphate (R13199, EC 5.3.1.9). Catalysed by glucose-6-phosphate isomerase: pgi (ACE94K_02870).
3. D-Fructose 6-phosphate => D-Fructose 1,6-bisphosphate. ATP + D-Fructose 6-phosphate <=> ADP + D-Fructose 1,6-bisphosphate (R00756, EC 2.7.1.11). Catalysed by 6-phosphofructokinase 1: pfkA (ACE94K_17415), pfkA (ACE94K_19555).
4. D-Fructose 1,6-bisphosphate <=> Glycerone phosphate + D-Glyceraldehyde 3-phosphate (R01068, EC 4.1.2.13). Catalysed by fructose-bisphosphate aldolase, class II: fbaA (ACE94K_08750).
5. Glycerone phosphate <=> D-Glyceraldehyde 3-phosphate. D-Glyceraldehyde 3-phosphate <=> Glycerone phosphate (R01015, EC 5.3.1.1). Catalysed by triosephosphate isomerase (TIM): tpiA (ACE94K_21840).
6. D-Glyceraldehyde 3-phosphate <=> 3-Phospho-D-glyceroyl phosphate. D-Glyceraldehyde 3-phosphate + Orthophosphate + NAD+ <=> 3-Phospho-D-glyceroyl phosphate + NADH + H+ (R01061, EC 1.2.1.12). Catalysed by glyceraldehyde 3-phosphate dehydrogenase (phosphorylating): gap (ACE94K_21600).
7. 3-Phospho-D-glyceroyl phosphate <=> 3-Phospho-D-glycerate. Reaction R01512.
8. 3-Phospho-D-glycerate <=> 2-Phospho-D-glycerate. 2-Phospho-D-glycerate <=> 3-Phospho-D-glycerate (R01518, EC 5.4.2.12). Catalysed by 2,3-bisphosphoglycerate-independent phosphoglycerate mutase: gpmI (ACE94K_08975).
9. 2-Phospho-D-glycerate <=> Phosphoenolpyruvate. 2-Phospho-D-glycerate <=> Phosphoenolpyruvate + H2O (R00658, EC 4.2.1.11). Catalysed by enolase 1/2/3: eno (ACE94K_21995).
10. Phosphoenolpyruvate => Pyruvate. ATP + Pyruvate <=> ADP + Phosphoenolpyruvate (R00200, EC 2.7.1.40). Catalysed by pyruvate kinase: pyk (ACE94K_03425).

## Gluconeogenesis, oxaloacetate => fructose-6P (module M00003, complete in this genome)
1. Oxaloacetate => Phosphoenolpyruvate. ATP + Oxaloacetate <=> ADP + Phosphoenolpyruvate + CO2 (R00341, EC 4.1.1.49). Catalysed by phosphoenolpyruvate carboxykinase (ATP): pckA (ACE94K_02165), pckA (ACE94K_08295).
2. Phosphoenolpyruvate <=> 2-Phospho-D-glycerate. Reaction R00658 (eno), as in step 9 of module M00001.
3. 2-Phospho-D-glycerate <=> 3-Phospho-D-glycerate. Reaction R01518 (gpmI), as in step 8 of module M00001.
4. 3-Phospho-D-glycerate <=> 3-Phospho-D-glyceroyl phosphate. Reaction R01512.
5. 3-Phospho-D-glyceroyl phosphate <=> D-Glyceraldehyde 3-phosphate. Reaction R01061 (gap), as in step 6 of module M00001.
6. D-Glyceraldehyde 3-phosphate <=> Glycerone phosphate. Reaction R01015 (tpiA), as in step 5 of module M00001.
7. Glycerone phosphate + D-Glyceraldehyde 3-phosphate <=> D-Fructose 1,6-bisphosphate. Reaction R01068 (fbaA), as in step 4 of module M00001.
8. D-Fructose 1,6-bisphosphate => D-Fructose 6-phosphate. D-Fructose 1,6-bisphosphate + H2O <=> D-Fructose 6-phosphate + Orthophosphate (R00762, EC 3.1.3.11). Catalysed by fructose-1,6-bisphosphatase I: fbp (ACE94K_05440).

## Further reactions
Pyruvate + Thiamin diphosphate => 2-(alpha-Hydroxyethyl)thiamine diphosphate. Pyruvate + Thiamin diphosphate <=> 2-(alpha-Hydroxyethyl)thiamine diphosphate + CO2 (R00014, EC 1.2.4.1). Catalysed by pyruvate dehydrogenase E1 component subunit alpha: pdhA (ACE94K_22750).
2-(alpha-Hydroxyethyl)thiamine diphosphate + Enzyme N6-(lipoyl)lysine <=> [Dihydrolipoyllysine-residue acetyltransferase] S-acetyldihydrolipoyllysine + Thiamin diphosphate (R03270, EC 1.2.4.1). Catalysed by pyruvate dehydrogenase E1 component subunit alpha: pdhA.
Enzyme N6-(dihydrolipoyl)lysine <=> Enzyme N6-(lipoyl)lysine. Enzyme N6-(dihydrolipoyl)lysine + NAD+ <=> Enzyme N6-(lipoyl)lysine + NADH + H+ (R07618, EC 1.8.1.4). Catalysed by dihydrolipoyl dehydrogenase: lpdA (ACE94K_13385), lpdA (ACE94K_16075).
alpha-D-Glucose 6-phosphate <=> beta-D-Glucose 6-phosphate (R02739, EC 5.3.1.9). Catalysed by glucose-6-phosphate isomerase: pgi.
alpha-D-Glucose 6-phosphate <=> beta-D-Fructose 6-phosphate (R02740, EC 5.3.1.9). Catalysed by glucose-6-phosphate isomerase: pgi.
Acetate => Acetyl-CoA. ATP + Acetate + CoA <=> AMP + Diphosphate + Acetyl-CoA (R00235, EC 6.2.1.1). Catalysed by acetyl-CoA synthetase: acs (ACE94K_18635).

## Modules complete in this genome
Glycolysis, core module involving three-carbon compounds (M00002)
Gluconeogenesis, oxaloacetate => fructose-6P (M00003)
Glycolysis (Embden-Meyerhof pathway), glucose => pyruvate (M00001)
